MapMan bin: Protein modification > phosphorylation > CAMK protein kinase superfamily > SNF1-related SnRK1 kinase complex > regulatory subunit betagamma
Species: Medicago truncatula
Database: MapMan bin assignment (PLAZA 5.0)
Identifier: 18.4.5.1.4
Parent bin: Protein modification > phosphorylation > CAMK protein kinase superfamily > SNF1-related SnRK1 kinase complex

Genes assigned to this bin (4):
- Medtr4g119400
- Medtr1g083050
- Medtr7g113330
- Medtr0392s0010
